Organism: Mesorhizobium sangaii. Proteins placed by automatic annotation (unreviewed entries).

Sub-pathway: L-homocysteine from S-adenosyl-L-homocysteine
Step 1 of 1: adenosylhomocysteinase (EC 3.13.2.1). Genes: ahcY (HNQ71_002815, A0A841PHA8)
  S-adenosyl-L-homocysteine + H2O = L-homocysteine + adenosine [RHEA:21708]

Pathway: L-homocysteine biosynthesis (amino-acid biosynthesis) in Mesorhizobium sangaii.
